A KEGG organism pathway
Organism: Kluyveromyces lactis (Eukaryotes > Fungi > Ascomycetes > Saccharomycetes)
The steps and any description are KEGG's general ones. This genome's genes are matched to them by orthology.

[Reactions]
- Succinate + Quinone => Fumarate + Hydroquinone. Quinone + Succinate <=> Hydroquinone + Fumarate (R02164, EC 1.3.5.1). Catalysed by succinate dehydrogenase (ubiquinone) flavoprotein subunit: KLLA0_D04444g; succinate dehydrogenase (ubiquinone) iron-sulfur subunit: KLLA0_E00683g; succinate dehydrogenase (ubiquinone) cytochrome b560 subunit: KLLA0_E12123g; succinate dehydrogenase (ubiquinone) membrane anchor subunit: KLLA0_D18117g.
- Ubiquinone + Succinate <=> Ubiquinol + Fumarate (R13223, EC 1.3.5.1). Catalysed by succinate dehydrogenase (ubiquinone) flavoprotein subunit: KLLA0_D04444g; succinate dehydrogenase (ubiquinone) iron-sulfur subunit: KLLA0_E00683g.

[Other genes on the map]
- KLLA0_D02838g: uncharacterized protein [K03955]
- KLLA0_C06336g: uncharacterized protein [K03885; EC 1.6.5.9]
- KLLA0_A08316g: uncharacterized protein [K03885; EC 1.6.5.9]
- KLLA0_E21891g: uncharacterized protein [K03885; EC 1.6.5.9]
- KLLA0_E22573g: uncharacterized protein [K00411; EC 7.1.1.8]
- CYTB (KllafMp02): apocytochrome b [K00412]
- KLLA0_F16555g: uncharacterized protein [K00413]
- KLLA0_E05699g: uncharacterized protein [K00414]
- KLLA0_B03564g: uncharacterized protein [K00415]
- KLLA0_D16093g: uncharacterized protein [K00416]
- KLLA0_C00825g: uncharacterized protein [K00417]
- KLLA0_A06754g: uncharacterized protein [K00418]
- KLLA0_F15325g: uncharacterized protein [K00419]
- KLLA0_E13839g: uncharacterized protein [K00420]
- KLLA0_C09548g: uncharacterized protein [K02257; EC 2.5.1.141]
- COX3 (KllafMp08): cytochrome c oxidase subunit 3 [K02262]
- COX1 (KllafMp05): cytochrome c oxidase subunit 1 [K02256; EC 7.1.1.9]
- COX2 (KllafMp06): cytochrome c oxidase subunit 2 [K02261]
- KLLA0_F03641g: uncharacterized protein [K02263]
- KLLA0_F21890g: uncharacterized protein [K02264]
- KLLA0_D05082g: uncharacterized protein [K02265]
- KLLA0_F09075g: uncharacterized protein [K02266]
- KLLA0_F17281g: uncharacterized protein [K02267]
- KLLA0_B08712g: uncharacterized protein [K02269]
- KLLA0_B03289g: uncharacterized protein [K02269]
- KLLA0_B03311g: uncharacterized protein [K02272]
- KLLA0_D07007g: uncharacterized protein [K02258]
- KLLA0_E10385g: uncharacterized protein [K02259; EC 1.17.99.9]
- KLLA0_F15686g: uncharacterized protein [K02260]
- KLLA0_F16929g: uncharacterized protein [K08738]
- KLLA0_E06667g: uncharacterized protein [K02132]
- KLLA0_D10703g: uncharacterized protein [K02133; EC 7.1.2.2]
- KLLA0_B06886g: uncharacterized protein [K02136]
- KLLA0_F14773g: uncharacterized protein [K02134]
- KLLA0_C10384g: uncharacterized protein [K02137]
- ATP6 (KllafMp03): ATPase complex subunit 6 [K02126]
- KLLA0_E23563g: uncharacterized protein [K02127]
- ATP9 (KllafMp01): ATPase complex subunit 9 [K02128]
- KLLA0_E18107g: uncharacterized protein [K02138]
- KLLA0_D13112g: uncharacterized protein [K01549]
- KLLA0_E02553g: uncharacterized protein [K02139]
- KLLA0_C17446g: uncharacterized protein [K02140]
- KLLA0_A04543g: uncharacterized protein [K02141]
- KLLA0_C05170g: uncharacterized protein [K02141]
- KLLA0_B04400g: uncharacterized protein [K02142]
- KLLA0_E09329g: uncharacterized protein [K02143]
- ATP8 (KllafMp04): ATPase complex subunit 8 [K02125]
- KLLA0_F05401g: uncharacterized protein [K02145; EC 7.1.2.2]
- KLLA0_D09152g: uncharacterized protein [K02147]
- KLLA0_F26114g: uncharacterized protein [K02148]
- KLLA0_A01991g: uncharacterized protein [K02149]
- KLLA0_F02541g: uncharacterized protein [K02150]
- KLLA0_D04400g: uncharacterized protein [K02151]
- KLLA0_C10670g: uncharacterized protein [K02152]
- KLLA0_E06271g: uncharacterized protein [K02144]
- KLLA0_F26477g: uncharacterized protein [K02154]
- KLLA0_C07491g: uncharacterized protein [K02154]
- KLLA0_E22441g: uncharacterized protein [K02155]
- KLLA0_C15917g: uncharacterized protein [K02155]
- KLLA0_E11529g: uncharacterized protein [K03661]
- KLLA0_B04752g: uncharacterized protein [K02146]
- KLLA0_A09031g: uncharacterized protein [K01535; EC 7.1.2.1]
- KLLA0_E11089g: uncharacterized protein [K01507; EC 3.6.1.1]
- KLLA0_E17667g: uncharacterized protein [K01507; EC 3.6.1.1]

Name of this pathway: Oxidative phosphorylation - Kluyveromyces lactis
KEGG pathway kla00190
Class: Metabolism > Energy metabolism

[Modules complete in this genome]
- Succinate dehydrogenase (ubiquinone) (M00148)
- Cytochrome bc1 complex respiratory unit (M00151)
- Cytochrome bc1 complex (M00152)
